Organism: Miscanthus sinensis
Source: MapMan bin assignment (PLAZA 5.0)

Genes assigned to this bin (2):
- Misin01G484500
- Misin02G478000

MapMan bin: Cell cycle organisation > mitosis and meiosis > meiotic recombination > meiotic crossover > FIGL1-FLIP meiotic crossover regulator complex > component FLIP
Identifier: 13.3.5.5.5.2
Parent bin: Cell cycle organisation > mitosis and meiosis > meiotic recombination > meiotic crossover > FIGL1-FLIP meiotic crossover regulator complex
